AGORA2 Bacillus smithii 7 3 47FAA: Propanoate metabolism
Organism: Bacillus smithii 7 3 47FAA
5 reactions and 9 genes.

- Acetoacetate + ATP + CoA => Acetoacetyl-CoA + AMP + Diphosphate in the cytosol. Acetoacetyl Coenzyme A:Acetate Coa-Transferase (EC 6.2.1.16), encoded by (HMPREF1015_RS01195 or HMPREF1015_RS11060 or HMPREF1015_RS15180 or HMPREF1015_RS07465 or HMPREF1015_RS03885) and unknown gene.
- ATP + CoA + Propionate => ADP + phosphate + Propanoyl-CoA in the cytosol. Acetate Coenzyme A Ligase (ADP-Forming) (EC 6.2.1.13), encoded by unknown gene and HMPREF1015_RS15595.
- H2O + Oxaloacetate + Propanoyl-CoA => 2-methylcitrate(3-) + CoA + H+ in the cytosol. 2-Methylcitrate Synthase (EC 2.3.3.5), encoded by HMPREF1015_RS07430.
- 2-methylcitrate(3-) => (Z)-but-2-ene-1,2,3-tricarboxylate + H2O in the cytosol. 2-methylcitrate dehydratase (EC 4.2.1.79), encoded by HMPREF1015_RS07435.
- (2S,3R)-3-hydroxybutane-1,2,3-tricarboxylate <=> Pyruvate + Succinate in the cytosol. methylisocitrate lyase (EC 4.1.3.30), encoded by HMPREF1015_RS07440.